Transport, extracellular in Filomicrobium insigne CGMCC 1 6497
Subsystem of EMBL GEMs Filomicrobium insigne CGMCC 1 6497, a genome-scale metabolic model of Filomicrobium insigne CGMCC 1 6497. It holds 25 reactions and 15 genes.
The model file names no subsystems; reactions are grouped by the subsystem or pathway that their identifiers have in BiGG, VMH, KEGG or MetaCyc, so a group may be only a fragment of its pathway.

reaction | equation | compartment | EC | gene rule | PMID
Acetoacetate transport via proton symport | Acetoacetate [extracellular space] + H+ [extracellular space] <-> Acetoacetate [cytosol] + H+ [cytosol] | several | - | - | -
Acetaldehyde reversible transport | Acetaldehyde [extracellular space] <-> Acetaldehyde [cytosol] | several | - | none (spontaneous) | -
ARGtiDF | L-Arginine [extracellular space] <-> L-Arginine [cytosol] | several | - | WP_090230283.1 | -
Benzoate transport (diffusion) | Benzoate [extracellular space] <-> Benzoate [cytosol] | several | - | none (spontaneous) | -
Choline transport via proton symport | Choline [extracellular space] + H+ [extracellular space] <-> Choline [cytosol] + H+ [cytosol] | several | - | WP_046477921.1 | -
CO2 transporter via diffusion | CO2 [extracellular space] <-> CO2 [cytosol] | several | - | none (spontaneous) | -
Ethanolamine transport via diffusion  extracellular | Ethanolamine [extracellular space] <-> Ethanolamine [cytosol] | several | - | - | -
Guanine transport | Guanine [extracellular space] <-> Guanine [cytosol] | several | - | - | -
H2O transport via diffusion | H2O [extracellular space] <-> H2O [cytosol] | several | - | WP_046475833.1 (can also be spontaneous) | -
H2St | Hydrogen sulfide [extracellular space] <-> Hydrogen sulfide [cytosol] | several | - | none (spontaneous) | -
Hypoxanthine transport | Hypoxanthine [extracellular space] <-> Hypoxanthine [cytosol] | several | - | - | -
Potassium reversible transport  via proton symport | H+ [extracellular space] + Potassium [extracellular space] -> H+ [cytosol] + Potassium [cytosol] | several | - | WP_090227764.1 or WP_090228560.1 | -
LYStiDF | L-Lysine [extracellular space] <-> L-Lysine [cytosol] | several | - | WP_090230283.1 | -
Sodium proton antiporter  HNA is 11 | Sodium [cytosol] + H+ [extracellular space] -> H+ [cytosol] + Sodium [extracellular space] | several | - | WP_046479489.1 or WP_046479490.1 or WP_046479492.1 or WP_090226018.1 or WP_090227115.1 or WP_090227494.1 | -
Ammonia reversible transport | Ammonium [extracellular space] <-> Ammonium [cytosol] | several | - | WP_046477089.1 or WP_090226040.1 (can also be spontaneous) | -
NO transport (diffusion) | Nitric oxide [extracellular space] <-> Nitric oxide [cytosol] | several | - | - | -
O2 transport  diffusion | O2 [extracellular space] <-> O2 [cytosol] | several | - | none (spontaneous) | -
Phosphate reversible transport via symport | H+ [extracellular space] + Phosphate [extracellular space] <-> H+ [cytosol] + Phosphate [cytosol] | several | - | WP_090227119.1 | -
Pyridoxine transport via diffusion | Pyridoxine [extracellular space] <-> Pyridoxine [cytosol] | several | - | - | -
SO4t4 2 | 2 Sodium [extracellular space] + Sulfate [extracellular space] -> 2 Sodium [cytosol] + Sulfate [cytosol] | several | - | WP_090227957.1 | -
Spermidine transport out via proton antiport | Spermidine [cytosol] + H+ [extracellular space] -> H+ [cytosol] + Spermidine [extracellular space] | several | - | - | -
Succinate transport via proton symport | H+ [extracellular space] + Succinate [extracellular space] <-> H+ [cytosol] + Succinate [cytosol] | several | - | - | -
Urea transport via facilitate diffusion | Urea [extracellular space] <-> Urea [cytosol] | several | - | - | -
Ornithine transport via diffusion | Ornithine [extracellular space] <-> Ornithine [cytosol] | several | - | WP_090230283.1 | -
Putrescine/ornithine antiporter | Ornithine [cytosol] + Putrescine [extracellular space] <-> Putrescine [cytosol] + Ornithine [extracellular space] | several | - | - | -